L-serine biosynthesis in Vibrio nereis

Class: Amino-acid biosynthesis. Proteins placed by automatic annotation (unreviewed entries).

Sub-pathway: L-serine from 3-phospho-D-glycerate
Step 1 of 3: phosphoglycerate dehydrogenase (EC 1.1.1.95); 2-oxoglutarate reductase (EC 1.1.1.399). Genes: AKJ17_14795 (A0A0M0HKP9)
  (2R)-3-phosphoglycerate + NAD(+) = 3-phosphooxypyruvate + NADH + H(+) [RHEA:12641]
  (R)-2-hydroxyglutarate + NAD(+) = 2-oxoglutarate + NADH + H(+) [RHEA:49612]
Step 2 of 3: phosphoserine transaminase (EC 2.6.1.52). Genes: serC (AKJ17_09855, A0A0M0HNK7)
  O-phospho-L-serine + 2-oxoglutarate = 3-phosphooxypyruvate + L-glutamate [RHEA:14329]
  4-(phosphooxy)-L-threonine + 2-oxoglutarate = (R)-3-hydroxy-2-oxo-4-phosphooxybutanoate + L-glutamate [RHEA:16573]
Step 3 of 3: phosphoserine phosphatase (EC 3.1.3.3). Genes: AKJ17_15500 (A0A0M0HK96)
  O-phospho-D-serine + H2O = D-serine + phosphate [RHEA:24873]
  O-phospho-L-serine + H2O = L-serine + phosphate [RHEA:21208]
